Organism: Hyphomicrobium nitrativorans NL23. Proteins placed by automatic annotation (unreviewed entries).

Sub-pathway: S-methyl-5-thio-alpha-D-ribose 1-phosphate from S-methyl-5'-thioadenosine (phosphorylase route)
Step 1 of 1: S-methyl-5'-thioadenosine phosphorylase (EC 2.4.2.28). Genes: mtnP (W911_14850, V5SFS0)
  S-methyl-5'-thioadenosine + phosphate = 5-(methylsulfanyl)-alpha-D-ribose 1-phosphate + adenine [RHEA:11852]

Sub-pathway: L-methionine from S-methyl-5-thio-alpha-D-ribose 1-phosphate
Step 1 of 6: S-methyl-5-thioribose-1-phosphate isomerase (EC 5.3.1.23). Genes: mtnA (W911_17285, V5SIH0)
  5-(methylsulfanyl)-alpha-D-ribose 1-phosphate = 5-(methylsulfanyl)-D-ribulose 1-phosphate [RHEA:19989]
  5-deoxy-alpha-D-ribose 1-phosphate = 5-deoxy-D-ribulose 1-phosphate [RHEA:61296]

Pathway: L-methionine biosynthesis via salvage pathway (amino-acid biosynthesis) in Hyphomicrobium nitrativorans NL23.
